Organism: Venustampulla echinocandica. Proteins placed by automatic annotation (unreviewed entries).

Sub-pathway: L-threonine from L-aspartate
Step 2 of 5: aspartate-semialdehyde dehydrogenase (EC 1.2.1.11). Genes: BP5553_04372 (A0A370TN48)
  L-aspartate 4-semialdehyde + phosphate + NADP(+) = 4-phospho-L-aspartate + NADPH + H(+) [RHEA:24284]
Step 3 of 5: homoserine dehydrogenase (EC 1.1.1.3). Genes: BP5553_01988 (A0A370U2K4)
  L-homoserine + NADP(+) = L-aspartate 4-semialdehyde + NADPH + H(+) [RHEA:15761]
Step 4 of 5: homoserine kinase (EC 2.7.1.39). Genes: BP5553_07009 (A0A370TI91)
  L-homoserine + ATP = O-phospho-L-homoserine + ADP + H(+) [RHEA:13985]
Step 5 of 5: threonine synthase (EC 4.2.3.1). Genes: BP5553_00952 (A0A370TZK8)
  O-phospho-L-homoserine + H2O = L-threonine + phosphate [RHEA:10840]

Not placed at a step:
Other members. Genes: BP5553_08210 (A0A370TG19)

Pathway: L-threonine biosynthesis (amino-acid biosynthesis) in Venustampulla echinocandica.
